FAD biosynthesis in Herminiimonas arsenicoxydans

Class: Cofactor biosynthesis. Proteins placed by automatic annotation (unreviewed entries).

Sub-pathway: FAD from FMN
Step 1 of 1: FAD synthase (EC 2.7.7.2); riboflavin kinase (EC 2.7.1.26). Genes: ribF (HEAR0846, A4G3E7)
  FMN + ATP + H(+) = FAD + diphosphate [RHEA:17237]
  riboflavin + ATP = FMN + ADP + H(+) [RHEA:14357]
